Dioxin degradation - Paraburkholderia bryophila
KEGG pathway pbry00621
Organism: Paraburkholderia bryophila (Prokaryotes > Bacteria > Betaproteobacteria > Paraburkholderia)
Projected from a reference pathway through KEGG orthologs, so not all of it need apply to this organism.
Class: Metabolism > Xenobiotics biodegradation and metabolism

[Reactions]
- 2-Hydroxy-2,4-pentadienoate => 4-Hydroxy-2-oxopentanoate. 2-Hydroxy-2,4-pentadienoate + H2O <=> 4-Hydroxy-2-oxopentanoate (R02601, EC 4.2.1.80). Catalysed by 2-keto-4-pentenoate hydratase: NDK50_06170; 2-oxopent-4-enoate/cis-2-oxohex-4-enoate hydratase: dmpE (NDK50_32875).
- 4-Hydroxy-2-oxopentanoate => Pyruvate + Acetaldehyde. Acetaldehyde + Pyruvate <=> 4-Hydroxy-2-oxopentanoate (R00750, EC 4.1.3.39). Catalysed by 4-hydroxy 2-oxovalerate aldolase: dmpG (NDK50_06180); 4-hydroxy-2-oxovalerate/4-hydroxy-2-oxohexanoate aldolase: dmpG (NDK50_32885).
- Acetaldehyde => Acetyl-CoA. Acetaldehyde + CoA + NAD+ <=> Acetyl-CoA + NADH + H+ (R00228, EC 1.2.1.10). Catalysed by acetaldehyde dehydrogenase: NDK50_06175; acetaldehyde/propanal dehydrogenase: NDK50_32880.
- 2-Hydroxymuconate <=> gamma-Oxalocrotonate (R03966, EC 5.3.2.6). Catalysed by 4-oxalocrotonate tautomerase: NDK50_14130, NDK50_30310.
- gamma-Oxalocrotonate => 2-Hydroxy-2,4-pentadienoate. gamma-Oxalocrotonate <=> 2-Hydroxy-2,4-pentadienoate + CO2 (R02602, EC 4.1.1.77). Catalysed by 2-oxo-3-hexenedioate decarboxylase: NDK50_06185.
